Pathway: Nucleotide excision repair - Rhizobium sp. Kim5
KEGG pathway rhk03420
Organism: Rhizobium sp. Kim5 (Prokaryotes > Bacteria > Alphaproteobacteria > Rhizobium)
Projected from a reference pathway through KEGG orthologs, so not all of it need apply to this organism.
Class: Genetic Information Processing > Replication and repair

Nucleotide excision repair (NER) is a mechanism to recognize and repair bulky DNA damage caused by compounds, environmental carcinogens, and exposure to UV-light. In humans hereditary defects in the NER pathway are linked to at least three diseases: xeroderma pigmentosum (XP), Cockayne syndrome (CS), and trichothiodystrophy (TTD). The repair of damaged DNA involves at least 30 polypeptides within two different sub-pathways of NER known as transcription-coupled repair (TCR-NER) and global genome repair (GGR-NER). TCR refers to the expedited repair of lesions located in the actively transcribed strand of genes by RNA polymerase II (RNAP II). In GGR-NER the first step of damage recognition involves XPC-hHR23B complex together with XPE complex (in prokaryotes, uvrAB complex). The following steps of GGR-NER and TCR-NER are similar.

## Genes
- mfd (Kim5_CH02207): transcription-repair coupling factor [K03723; EC 5.6.2.4]
- uvrA (Kim5_CH02218): excinuclease ABC subunit A [K03701]
- uvrB (Kim5_CH02704): excinuclease ABC subunit B [K03702]
- uvrC (Kim5_CH01606): excinuclease ABC subunit C [K03703]
- Kim5_CH00606: DNA helicase UvrD-like protein [K03657; EC 5.6.2.4]
- uvrD (Kim5_CH03029): DNA helicase II [K03657; EC 5.6.2.4]
- Kim5_PA00020: DNA helicase UvrD-like protein [K03657; EC 5.6.2.4]
- polA (Kim5_CH00170): DNA polymerase I [K02335; EC 2.7.7.7]
- ligA (Kim5_CH03046): DNA ligase (NAD(+)) [K01972; EC 6.5.1.2]
